Organism: Mycolicibacterium iranicum. Proteins placed by automatic annotation (unreviewed entries).

Sub-pathway: UDP from UMP (UMPK route)
Step 1 of 1: UMP kinase (EC 2.7.4.22). Genes: pyrH (FHR72_001484, A0A839Q715)
  UMP + ATP = UDP + ADP [RHEA:24400]

Sub-pathway: CTP from UDP
Step 2 of 2: CTP synthase (glutamine hydrolyzing) (EC 6.3.4.2). Genes: pyrG (FHR72_004312, A0A839QB20)
  UTP + L-glutamine + ATP + H2O = CTP + L-glutamate + ADP + phosphate + 2 H(+) [RHEA:26426]
  UTP + NH4(+) + ATP = CTP + ADP + phosphate + 2 H(+) [RHEA:16597]
  L-glutamine + H2O = L-glutamate + NH4(+) [RHEA:15889]

Pathway: CTP biosynthesis via de novo pathway (pyrimidine metabolism) in Mycolicibacterium iranicum.
